L-alanine degradation via dehydrogenase pathway in Planococcus plakortidis

Class: Amino-acid degradation. Proteins placed by automatic annotation (unreviewed entries).

Sub-pathway: NH(3) and pyruvate from L-alanine
Step 1 of 1: alanine dehydrogenase (EC 1.4.1.1). Genes: BBI15_02215 (A0A1C7E5U5)
  L-alanine + NAD(+) + H2O = pyruvate + NH4(+) + NADH + H(+) [RHEA:18405]
